AMP biosynthesis via salvage pathway in Pisciglobus halotolerans

Class: Purine metabolism. Proteins placed by automatic annotation (unreviewed entries).

Sub-pathway: AMP from ADP
Step 1 of 1: adenylate kinase (EC 2.7.4.3). Genes: adk (SAMN04489868_10485, A0A1I3B862)
  AMP + ATP = 2 ADP [RHEA:12973]

Sub-pathway: AMP from adenine
Step 1 of 1: adenine phosphoribosyltransferase (EC 2.4.2.7). Genes: apt (SAMN04489868_1117, A0A1I3BYC1)
  AMP + diphosphate = 5-phospho-alpha-D-ribose 1-diphosphate + adenine [RHEA:16609]
